Organism: Shewanella algae. Proteins placed by automatic annotation (unreviewed entries).

Member: glucose-1-phosphate adenylyltransferase (EC 2.7.7.27). Genes: glgC (NCTC10738_00268, A0A379YPC1)
  alpha-D-glucose 1-phosphate + ATP + H(+) = ADP-alpha-D-glucose + diphosphate [RHEA:12120]
Other members. Genes: glgB (NCTC10738_00271, A0A379YMA7)

Pathway: glycogen biosynthesis (glycan biosynthesis) in Shewanella algae.
